1-deoxy-D-xylulose 5-phosphate biosynthesis in Aliikangiella coralliicola

Class: Metabolic intermediate biosynthesis. Proteins placed by automatic annotation (unreviewed entries).

Sub-pathway: 1-deoxy-D-xylulose 5-phosphate from D-glyceraldehyde 3-phosphate and pyruvate
Step 1 of 1: 1-deoxy-D-xylulose-5-phosphate synthase (EC 2.2.1.7). Genes: dxs (FLL46_20620, A0A545U831)
  D-glyceraldehyde 3-phosphate + pyruvate + H(+) = 1-deoxy-D-xylulose 5-phosphate + CO2 [RHEA:12605]
